MapMan bin: External stimuli response > light
Species: Panicum hallii
Database: MapMan bin assignment (PLAZA 5.0)
Identifier: 26.1
Parent bin: External stimuli response
Child terms with annotated genes: External stimuli response > light > red/far red light (16); External stimuli response > light > UV-A/blue light (31); External stimuli response > light > UV-B light (4)

External stimuli response > light > red/far red light (16):
- Pahal.4G059500
- Pahal.3G174600
- Pahal.9G490000
- Pahal.9G157800
- Pahal.3G112000
- Pahal.9G026700
- Pahal.9G085500
- Pahal.2G027400
- Pahal.1G414200
- Pahal.9G515700
- Pahal.9G062800
- Pahal.9G110500
- Pahal.2G023300
- Pahal.3G493200
- Pahal.3G311232
- Pahal.5G405100

External stimuli response > light > UV-A/blue light (31):
Pahal.1G036500, Pahal.1G254500, Pahal.1G277600, Pahal.1G364500, Pahal.2G063900, Pahal.2G301800, Pahal.2G321300, Pahal.2G327500, Pahal.3G075400, Pahal.3G406700, Pahal.4G032500, Pahal.4G055300, Pahal.4G082800, Pahal.5G045000, Pahal.5G499300, Pahal.5G502900, Pahal.6G185200, Pahal.6G244400, Pahal.6G271800, Pahal.6G281900, Pahal.7G092700, Pahal.7G110700, Pahal.7G139200, Pahal.7G172800, Pahal.8G203300,
Pahal.9G046300, Pahal.9G103800, Pahal.9G256900, Pahal.9G545200, Pahal.9G585000, Pahal.J023900

External stimuli response > light > UV-B light (4):
- Pahal.1G079700
- Pahal.5G492600
- Pahal.7G154600
- Pahal.4G091000
